Pathway: Butanoate metabolism - Liquorilactobacillus hordei
KEGG pathway lhw00650
Organism: Liquorilactobacillus hordei (Prokaryotes > Bacteria > Bacilli > Liquorilactobacillus)
Derived from the reference map by orthology, which does not show that the pathway is active here.
Class: Metabolism > Carbohydrate metabolism

Reactions:
* Acetoacetyl-CoA + Acetyl-CoA => (S)-3-Hydroxy-3-methylglutaryl-CoA. (S)-3-Hydroxy-3-methylglutaryl-CoA + CoA <=> Acetyl-CoA + H2O + Acetoacetyl-CoA (R01978, EC 2.3.3.10). Catalysed by hydroxymethylglutaryl-CoA synthase: BSQ49_04555.
* Succinate semialdehyde => Succinate. Succinate semialdehyde + NAD+ + H2O <=> Succinate + NADH + H+ (R00713, EC 1.2.1.16). Catalysed by succinate-semialdehyde dehydrogenase / glutarate-semialdehyde dehydrogenase: BSQ49_00475, BSQ49_08910, BSQ49_09755.
* Succinate semialdehyde => Succinate. Succinate semialdehyde + NADP+ + H2O <=> Succinate + NADPH + H+ (R00714, EC 1.2.1.16, 1.2.1.79). Catalysed by succinate-semialdehyde dehydrogenase / glutarate-semialdehyde dehydrogenase: BSQ49_00475, BSQ49_08910, BSQ49_09755.
* Pyruvate => Acetyl-CoA. Acetyl-CoA + Formate <=> CoA + Pyruvate (R00212, EC 2.3.1.54). Catalysed by formate C-acetyltransferase: BSQ49_04050.
* Pyruvate => (S)-2-Acetolactate. (S)-2-Acetolactate + CO2 <=> 2 Pyruvate (R00226, EC 2.2.1.6). Catalysed by acetolactate synthase I/II/III large subunit: BSQ49_01410, BSQ49_10210.
* (S)-2-Acetolactate => (R)-Acetoin. (S)-2-Acetolactate <=> (R)-Acetoin + CO2 (R02948, EC 4.1.1.5). Catalysed by acetolactate decarboxylase: BSQ49_10250.
* (R)-Acetoin <=> (R,R)-Butane-2,3-diol. (R,R)-Butane-2,3-diol + NAD+ <=> (R)-Acetoin + NADH + H+ (R02946, EC 1.1.1.4). Catalysed by (R,R)-butanediol dehydrogenase / meso-butanediol dehydrogenase / diacetyl reductase: BSQ49_10255; meso-butanediol dehydrogenase / (S,S)-butanediol dehydrogenase / diacetyl reductase: BSQ49_09635.
* Diacetyl => (R)-Acetoin. (R)-Acetoin + NAD+ <=> Diacetyl + NADH + H+ (R02855, EC 1.1.1.303). Catalysed by (R,R)-butanediol dehydrogenase / meso-butanediol dehydrogenase / diacetyl reductase: BSQ49_10255; meso-butanediol dehydrogenase / (S,S)-butanediol dehydrogenase / diacetyl reductase: BSQ49_09635.
* Diacetyl => (S)-Acetoin. Diacetyl + NADH + H+ <=> (S)-Acetoin + NAD+ (R09078, EC 1.1.1.304). Catalysed by meso-butanediol dehydrogenase / (S,S)-butanediol dehydrogenase / diacetyl reductase: BSQ49_09635; meso-butanediol dehydrogenase / (S,S)-butanediol dehydrogenase / diacetyl reductase: BSQ49_10045.
* (S)-Acetoin <=> (S,S)-Butane-2,3-diol. (S,S)-Butane-2,3-diol + NAD+ <=> (S)-Acetoin + NADH + H+ (R03707, EC 1.1.1.76). Catalysed by meso-butanediol dehydrogenase / (S,S)-butanediol dehydrogenase / diacetyl reductase: BSQ49_09635; meso-butanediol dehydrogenase / (S,S)-butanediol dehydrogenase / diacetyl reductase: BSQ49_10045.
* Butanal => Butanoyl-CoA. Butanal + CoA + NAD+ <=> Butanoyl-CoA + NADH + H+ (R01172, EC 1.2.1.10). Catalysed by acetaldehyde dehydrogenase / alcohol dehydrogenase: BSQ49_09535.
* (R)-3-Hydroxybutanoyl-CoA <=> Crotonoyl-CoA. (R)-3-Hydroxybutanoyl-CoA <=> Crotonoyl-CoA + H2O (R03027, EC 4.2.1.55). Catalysed by 3-hydroxybutyryl-CoA dehydratase: BSQ49_07935.
* meso-2,3-Butanediol <=> (S)-Acetoin. meso-2,3-Butanediol + NAD+ <=> (S)-Acetoin + NADH + H+ (R10504, EC 1.1.1.-). Catalysed by (R,R)-butanediol dehydrogenase / meso-butanediol dehydrogenase / diacetyl reductase: BSQ49_10255.
* meso-2,3-Butanediol <=> (R)-Acetoin. meso-2,3-Butanediol + NAD+ <=> (R)-Acetoin + NADH + H+ (R10505, EC 1.1.1.-). Catalysed by meso-butanediol dehydrogenase / (S,S)-butanediol dehydrogenase / diacetyl reductase: BSQ49_09635; meso-butanediol dehydrogenase / (S,S)-butanediol dehydrogenase / diacetyl reductase: BSQ49_10045.
